Organism: Saccharum spontaneum
Source: MapMan bin assignment (PLAZA 5.0)

Genes assigned to this bin (6):
Sspon.01G0016620-1A, Sspon.01G0016620-1P, Sspon.01G0016620-2D, Sspon.01G0058170-1D, Sspon.04G0003690-1A, Sspon.04G0003690-2D

MapMan bin: Nucleotide metabolism > purines > ribonucleotide (RN) anabolism > adenylosuccinate lyase
Identifier: 6.1.1.8
Parent bin: Nucleotide metabolism > purines > ribonucleotide (RN) anabolism
